# Cytoskeleton organisation > microtubular network > microtubule Tubulin heterodimer formation > Augmin gamma-Tubulin Ring Complex recruiting complex > component AUG1

Organism: Aegilops tauschii
Source: MapMan bin assignment (PLAZA 5.0)

Genes assigned to this bin (1):
- AET7Gv20702900

Identifier: 20.1.2.2.1
Parent bin: Cytoskeleton organisation > microtubular network > microtubule Tubulin heterodimer formation > Augmin gamma-Tubulin Ring Complex recruiting complex
